# Chromatin organisation > post-translational histone modification > histone acetylation > histone acetyltransferase (HAC/HPCAT)

Organism: Helianthus annuus
Source: MapMan bin assignment (PLAZA 5.0)

Genes assigned to this bin (7):
HanXRQChr09g0266961 HanXRQChr14g0452371 HanXRQChr08g0212201 HanXRQChr11g0326411 HanXRQChr11g0326491 HanXRQChr10g0283761 HanXRQChr05g0150621

Identifier: 12.3.1.2
Parent bin: Chromatin organisation > post-translational histone modification > histone acetylation
